Methylglyoxal degradation in Vibrio albus

Class: Secondary metabolite metabolism. Proteins placed by automatic annotation (unreviewed entries).

Sub-pathway: (R)-lactate from methylglyoxal
Step 1 of 2: lactoylglutathione lyase (EC 4.4.1.5). Genes: gloA (DI392_03955, A0A2U3BC09)
  (R)-S-lactoylglutathione = methylglyoxal + glutathione [RHEA:19069]
Step 2 of 2: hydroxyacylglutathione hydrolase (EC 3.1.2.6). Genes: gloB (DI392_04900, A0A2U3BCF4)
  an S-(2-hydroxyacyl)glutathione + H2O = a 2-hydroxy carboxylate + glutathione + H(+) [RHEA:21864]
